Organism: Macaca mulatta

Receptors in cell-cell communication lists:
1. CD14: listed by ConnectomeDB2025; inferred from the human pair; PMID 22265692
2. DIP2A: listed by ConnectomeDB2025; inferred from the human pair; PMID 20054002
3. FZD4: listed by ConnectomeDB2025; inferred from the human pair; PMID 35525270

Ligand: FSTL1